Spermidine biosynthesis in Geodermatophilus sabuli

Class: Amine and polyamine biosynthesis. Proteins placed by automatic annotation (unreviewed entries).

Sub-pathway: spermidine from putrescine
Step 1 of 1: spermidine synthase (EC 2.5.1.16). Genes: speE (SAMN06893097_111127, A0A285EKT5)
  S-adenosyl 3-(methylsulfanyl)propylamine + putrescine = S-methyl-5'-thioadenosine + spermidine + H(+) [RHEA:12721]
